AMP biosynthesis via salvage pathway in Candidatus Chloroploca asiatica

Class: Purine metabolism. Proteins placed by automatic annotation (unreviewed entries).

Sub-pathway: AMP from ADP
Step 1 of 1: adenylate kinase (EC 2.7.4.3). Genes: adk (A9Q02_11585, A0A2H3KN29), adk (A9Q02_08730, A0A2H3KQK4)
  AMP + ATP = 2 ADP [RHEA:12973]

Sub-pathway: AMP from adenine
Step 1 of 1: adenine phosphoribosyltransferase (EC 2.4.2.7). Genes: apt (A9Q02_18060, A0A2H3KI63)
  AMP + diphosphate = 5-phospho-alpha-D-ribose 1-diphosphate + adenine [RHEA:16609]
